Protein biosynthesis > ribosome biogenesis > small ribosomal subunit (SSU) > SSU proteome > component uS13
Lotus japonicus, MapMan bin assignment (MapMan store resource 543)

Identifier: 17.1.3.1.18
Parent bin: Protein biosynthesis > ribosome biogenesis > small ribosomal subunit (SSU) > SSU proteome

Genes assigned to this bin (2):
- lotjagi5g1v0287800
- lotjagi5g1v0290300
